PpGpp biosynthesis in Thioflavicoccus mobilis 8321

Class: Purine metabolism. Proteins placed by automatic annotation (unreviewed entries).

Sub-pathway: ppGpp from GDP
Step 1 of 1: guanosine-3',5'-bis(diphosphate) 3'-diphosphatase (EC 3.1.7.2). Genes: Thimo_0757 (L0GUD4)
  guanosine 3',5'-bis(diphosphate) + H2O = GDP + diphosphate + H(+) [RHEA:14253]
